Glutamate metabolism in Microbacterium paludicola CC3
Subsystem of EMBL GEMs Microbacterium paludicola CC3, a genome-scale metabolic model of Microbacterium paludicola CC3. It holds 5 reactions and 6 genes.
The model file names no subsystems; reactions are grouped by the subsystem or pathway that their identifiers have in BiGG, VMH, KEGG or MetaCyc, so a group may be only a fragment of its pathway.

reaction | equation | compartment | EC | gene rule | PMID
GLNS: Glutamine synthetase | ATP + L-Glutamate + Ammonium -> ADP + L-Glutamine + H+ + Phosphate | cytosol | 6.3.1.2 | WP_023951345.1 | -
GLUN: Glutaminase | L-Glutamine + H2O -> L-Glutamate + Ammonium | cytosol | 6.3.5.5 | WP_084670296.1 | -
GLUDC: Glutamate Decarboxylase | L-Glutamate + H+ -> 4-Aminobutanoate + CO2 | cytosol | 4.1.1.15 | WP_071918107.1 | -
GLUDy: Glutamate dehydrogenase (NADP) | L-Glutamate + H2O + NADP+ <-> 2-Oxoglutarate + H+ + NADPH + Ammonium | cytosol | 1.4.1.4 | WP_023950373.1 | -
GLUSy: Glutamate synthase (NADPH) | 2-Oxoglutarate + L-Glutamine + H+ + NADPH -> 2 L-Glutamate + NADP+ | cytosol | 1.4.1.13 | WP_023950634.1 and WP_071918075.1 | -

Genes: WP_023951345.1, WP_071918107.1, WP_023950373.1, WP_084670296.1, WP_023950634.1, WP_071918075.1